A KEGG organism pathway
Organism: Campylobacter helveticus (Prokaryotes > Bacteria > Campylobacterota > Campylobacter)
Genes are placed on KEGG's reference pathway by orthology. The organism may not use every step.

Reaction sequence 1:
1) Malonyl-[acyl-carrier protein] => Malonyl-[acp] methyl ester. S-Adenosyl-L-methionine + Malonyl-[acyl-carrier protein] <=> S-Adenosyl-L-homocysteine + Malonyl-[acp] methyl ester (R09543, EC 2.1.1.197). Catalysed by malonyl-CoA O-methyltransferase: bioC (CHELV3228_1095).
2) Malonyl-[acp] methyl ester => 3-Ketoglutaryl-[acp] methyl ester. Malonyl-[acp] methyl ester + Malonyl-[acyl-carrier protein] <=> 3-Ketoglutaryl-[acp] methyl ester + CO2 + Acyl-carrier protein (R10115, EC 2.3.1.179). Catalysed by 3-oxoacyl-[acyl-carrier-protein] synthase II: fabF (CHELV3228_1133).
3) 3-Ketoglutaryl-[acp] methyl ester => 3-Hydroxyglutaryl-[acp] methyl ester. 3-Ketoglutaryl-[acp] methyl ester + NADPH + H+ <=> 3-Hydroxyglutaryl-[acp] methyl ester + NADP+ (R10116, EC 1.1.1.100). Catalysed by 3-oxoacyl-[acyl-carrier protein] reductase: fabG (CHELV3228_1238), CHELV3228_0847.
4) 3-Hydroxyglutaryl-[acp] methyl ester => Enoylglutaryl-[acp] methyl ester. 3-Hydroxyglutaryl-[acp] methyl ester <=> Enoylglutaryl-[acp] methyl ester + H2O (R10117, EC 4.2.1.59). Catalysed by 3-hydroxyacyl-[acyl-carrier-protein] dehydratase: fabZ (CHELV3228_1624).
5) Enoylglutaryl-[acp] methyl ester => Glutaryl-[acp] methyl ester. Enoylglutaryl-[acp] methyl ester + NADPH + H+ <=> Glutaryl-[acp] methyl ester + NADP+ (R10118, EC 1.3.1.10). Catalysed by enoyl-[acyl-carrier protein] reductase I: fabI (CHELV3228_0164).
6) Glutaryl-[acp] methyl ester => 3-Ketopimeloyl-[acp] methyl ester. Glutaryl-[acp] methyl ester + Malonyl-[acyl-carrier protein] <=> 3-Ketopimeloyl-[acp] methyl ester + CO2 + Acyl-carrier protein (R10119, EC 2.3.1.179). Catalysed by 3-oxoacyl-[acyl-carrier-protein] synthase II: fabF.
7) 3-Ketopimeloyl-[acp] methyl ester => 3-Hydroxypimeloyl-[acp] methyl ester. 3-Ketopimeloyl-[acp] methyl ester + NADPH + H+ <=> 3-Hydroxypimeloyl-[acp] methyl ester + NADP+ (R10120, EC 1.1.1.100). Catalysed by 3-oxoacyl-[acyl-carrier protein] reductase: fabG, CHELV3228_0847.
8) 3-Hydroxypimeloyl-[acp] methyl ester => Enoylpimeloyl-[acp] methyl ester. 3-Hydroxypimeloyl-[acp] methyl ester <=> Enoylpimeloyl-[acp] methyl ester + H2O (R10121, EC 4.2.1.59). Catalysed by 3-hydroxyacyl-[acyl-carrier-protein] dehydratase: fabZ.
9) Enoylpimeloyl-[acp] methyl ester => Pimeloyl-[acyl-carrier protein] methyl ester. Enoylpimeloyl-[acp] methyl ester + NADPH + H+ <=> Pimeloyl-[acyl-carrier protein] methyl ester + NADP+ (R10122, EC 1.3.1.10). Catalysed by enoyl-[acyl-carrier protein] reductase I: fabI.
10) Pimeloyl-[acyl-carrier protein] methyl ester => Pimeloyl-[acyl-carrier protein]. Pimeloyl-[acyl-carrier protein] methyl ester + H2O <=> Pimeloyl-[acyl-carrier protein] + Methanol (R09725, EC 3.1.1.85). Catalysed by pimeloyl-[acyl-carrier protein] methyl ester esterase: CHELV3228_1096.

Reaction sequence 2:
1) Pimeloyl-[acyl-carrier protein] => 8-Amino-7-oxononanoate. Pimeloyl-[acyl-carrier protein] + L-Alanine <=> 8-Amino-7-oxononanoate + Acyl-carrier protein + CO2 (R10124, EC 2.3.1.47). Catalysed by 8-amino-7-oxononanoate synthase: bioF (CHELV3228_1097).
2) New starting compound: Pimeloyl-CoA => 8-Amino-7-oxononanoate. Pimeloyl-CoA + L-Alanine <=> 8-Amino-7-oxononanoate + CoA + CO2 (R03210, EC 2.3.1.47). Catalysed by 8-amino-7-oxononanoate synthase: bioF.
3) 8-Amino-7-oxononanoate => 7,8-Diaminononanoate. S-Adenosyl-L-methionine + 8-Amino-7-oxononanoate <=> S-Adenosyl-4-methylthio-2-oxobutanoate + 7,8-Diaminononanoate (R03231, EC 2.6.1.62). Catalysed by adenosylmethionine---8-amino-7-oxononanoate aminotransferase: bioA (CHELV3228_1098).
4) 7,8-Diaminononanoate => Dethiobiotin. ATP + 7,8-Diaminononanoate + CO2 <=> ADP + Orthophosphate + Dethiobiotin (R03182, EC 6.3.3.3). Catalysed by dethiobiotin synthetase: bioD (CHELV3228_1099).
5) Dethiobiotin => Biotin. Dethiobiotin + Sulfur donor + 2 S-Adenosyl-L-methionine + 2 e- + 2 H+ <=> Biotin + 2 L-Methionine + 2 5'-Deoxyadenosine (R01078, EC 2.8.1.6). Catalysed by biotin synthase: bioB (CHELV3228_0088).

Further reactions:
- 8-Amino-7-(carboxyamino)nonanoate => Dethiobiotin. 8-Amino-7-(carboxyamino)nonanoate + ATP <=> Dethiobiotin + ADP + Orthophosphate (R12934, EC 6.3.3.3). Catalysed by dethiobiotin synthetase: bioD.
- Biotin => Biotinyl-5'-AMP. ATP + Biotin <=> Diphosphate + Biotinyl-5'-AMP (R01074, EC 6.3.4.15). Catalysed by BirA family transcriptional regulator, biotin operon repressor / biotin---[acetyl-CoA-carboxylase] ligase: birA (CHELV3228_0060).
- Biotinyl-5'-AMP => Holo-[carboxylase]. Biotinyl-5'-AMP + Apo-[carboxylase] <=> AMP + Holo-[carboxylase] (R05145, EC 6.3.4.15). Catalysed by BirA family transcriptional regulator, biotin operon repressor / biotin---[acetyl-CoA-carboxylase] ligase: birA.

Name of this pathway: Biotin metabolism - Campylobacter helveticus
KEGG pathway chv00780
Class: Metabolism > Metabolism of cofactors and vitamins

Modules complete in this genome:
- Biotin biosynthesis, pimeloyl-ACP/CoA => biotin (M00123)
- Pimeloyl-ACP biosynthesis, BioC-BioH pathway, malonyl-ACP => pimeloyl-ACP (M00572)
